Vitamin B6 metabolism in unclassified Muribaculaceae (metagenomic species pangenome msp_0862)
Subsystem of Gut microbiome atlas model msp_0862, a genome-scale metabolic model of unclassified Muribaculaceae (metagenomic species pangenome msp_0862). It holds 6 reactions.
The model file names no subsystems; reactions are grouped by the subsystem or pathway that their identifiers have in BiGG, VMH, KEGG or MetaCyc, so a group may be only a fragment of its pathway.

1. ATP:pyridoxal 5'-phosphotransferase, EC 2.7.1.35
   ATP + Pyridoxal => ADP + Pyridoxal phosphate  (cytosol)

2. Pyridoxine:NADP+ 4-oxidoreductase, EC 1.1.1.65
   NADPH + H+ + Pyridoxal => NADP + Pyridoxol  (cytosol)

3. O-Phospho-4-hydroxy-L-threonine:2-oxoglutarate aminotransferase, EC 2.6.1.52
   2-Oxoglutarate + 4-(Phosphonooxy)-threonine <=> L-Glutamate + 2-Oxo-3-hydroxy-4-phosphobutanoate  (cytosol)

4. O-Phospho-4-hydroxy-L-threonine phospho-lyase (adding water), EC 4.2.3.1
   H2O + 4-(Phosphonooxy)-threonine => Phosphate + H+ + 4-Hydroxy-L-threonine  (cytosol)

5. NAD-dependent threonine 4-phosphate dehydrogenase, EC 1.1.1.262
   NAD + 4-(Phosphonooxy)-threonine <=> NADH + H+ + 2-Amino-3-oxo-4-phosphonooxybutyrate  (cytosol)

6. rxn05116
   H+ + 2-Amino-3-oxo-4-phosphonooxybutyrate => CO2 + 3-Amino-2-oxopropyl phosphate  (cytosol)